479838 targets
Arabidopsis lyrata, PlantRegMap

Method: promoter motif matches that lie in conserved elements or pass the FunTFBS conservation filter

Targets with a functional binding site (FunTFBS) (64):
918566, 474670, 921168, 491390, 949566, 483829, 945741, 472752, 483663, 482281, 936794, 353319, 490539, 920739, 474789, 482182, 490712, 356106, 887477, 944295, 482690, 320067, 470362, 481961, 484810,
487384, 492313, 494741, 920007, 938157, 925077, 493537, 487097, 337420, 928586, 477537, 947374, 929377, 950132, 483835, 919812, 476276, 472079, 477942, 483239, 951758, 471794, 358942, 489336, 933325,
489509, 892225, 923232, 492161, 951757, 892752, 472481, 490262, 922723, 913698, 483491, 937402, 935291, 937306

Targets with a motif in a conserved element (484):
477600, 494593, 325538, 926796, 496220, 327776, 495533, 944436, 347509, 477656, 908681, 908032, 493573, 496533, 473094, 319376, 946421, 484434, 491122, 485214, 484493, 923338, 921722, 488423, 492913,
926953, 476803, 480100, 897900, 895286, 935114, 935665, 321237, 491983, 943996, 476008, 487087, 927821, 486700, 923657, 947030, 490678, 495482, 328078, 934932, 480722, 486312, 324130, 488555, 472324,
482471, 892707, 495739, 920224, 949937, 328472, 943792, 901715, 924529, 935175, 470802, 920172, 907950, 482248, 910333, 942957, 941201, 901763, 923318, 482098, 935682, 342282, 932821, 488708, 486390,
482173, 480427, 929960, 920720, 905146, 473274, 494310, 471206, 479892, 485901, 941040, 487456, 480197, 944758, 494813, 358384, 352501, 483329, 486311, 910785, 949804, 909785, 478024, 926066, 322358,
496371, 471638, 919885, 931869, 340627, 317804, 473537, 490867, 921730, 317360, 481207, 483027, 483735, 495120, 495246, 900634, 471861, 356713, 470824, 925827, 889422, 934167, 497379, 349233, 485226,
494946, 920156, 470863, 928372, 481208, 485794, 941565, 944534, 332796, 471849, 475905, 938226, 486840, 920744, 358793, 934902, 944813, 937990, 489943, 485791, 947070, 488074, 489527, 902422, 326991,
494774, 911943, 483982, 891744, 321055, 937036, 471923, 493518, 318010, 475937, 482689, 473256, 333274, 904265, 475390, 342859, 942771, 908102, 479910, 470877, 482630, 482286, 495100, 923788, 890380,
486907, 486657, 917075, 343582, 492081, 926783, 496381, 475678, 488180, 473453, 485659, 947573, 920173, 483969, 935163, 939735, 921261, 926353, 489120, 492487, 924910, 901222, 951415, 946350, 493092,
943775, 950423, 921072, 488753, 898532, 473452, 351649, 892013, 473197, 321374, 479659, 912012, 470724, 487432, 890516, 930033, 496998, 900167, 487167, 486397, 922711, 359227, 941283, 482921, 918995,
472943, 927471, 339589, 477019, 337025, 925011, 327739, 486898, 491580, 952278, 494802, 486137, 943753, 496739, 488855, 311923, 490240, 315582, 347231, 901830, 485205, 496513, 480043, 919111, 484195,
479599, 939941, 908919, 471079, 947001, 891031, 936765, 494684, 471237, 476544, 919017, 944626, 935190, 914217, 940535, 485912, 319834, 482729, 890409, 919783, 477379, 922817, 928040, 487909, 926960,
495621, 488823, 950270, 475423, 488878, 478455, 495241, 477927, 928124, 947029, 936878, 918552, 888546, 494350, 490337, 485062, 331241, 943112, 344116, 477947, 348691, 471574, 490770, 479387, 484689,
889153, 477717, 919239, 926773, 487795, 313994, 474038, 344851, 487492, 475057, 336411, 921758, 488219, 925053, 941626, 941770, 486650, 941393, 490020, 922450, 319208, 473821, 920567, 495977, 490313,
951157, 344050, 485651, 320539, 923594, 926972, 937958, 950979, 943542, 912699, 492450, 487477, 488280, 340799, 489785, 354358, 482270, 359026, 889863, 311324, 489050, 319380, 945343, 942611, 484876,
896343, 923356, 478443, 316979, 927017, 894371, 477938, 473890, 948818, 359365, 921171, 487022, 496330, 479893, 344080, 470852, 485153, 337810, 943904, 470908, 478165, 945681, 944345, 476229, 471678,
492638, 944745, 333231, 480607, 942357, 896781, 358193, 495296, 495631, 477819, 471281, 945578, 470436, 311843, 495764, 483602, 891045, 906916, 314503, 913673, 495448, 496535, 477563, 938223, 922229,
473161, 475816, 924173, 488277, 946280, 936746, 933374, 902501, 930999, 493031, 332986, 923786, 898191, 489009, 316331, 939587, 490805, 489351, 334708, 493235, 472157, 938783, 935936, 922624, 494319,
497165, 928879, 920084, 488087, 932212, 475147, 942358, 938234, 932039, 950184, 938506, 482813, 947950, 487766, 491951, 927522, 339776, 936345, 497209, 895931, 937824, 321803, 935699, 888531, 332577,
894136, 480275, 480173, 481647, 894861, 315469, 316204, 934048, 944964, 940980, 484168, 326467, 477973, 893998, 931623, 487402, 482208, 494707, 314348, 903586, 933639, 478183, 944213, 928513, 922300,
473744, 935239, 485729, 490084, 329043, 473508, 935295, 330267, 480108
